Pathway: Ubiquinone and other terpenoid-quinone biosynthesis - Microbulbifer agarilyticus
KEGG pathway maga00130
Organism: Microbulbifer agarilyticus (Prokaryotes > Bacteria > other Gammaproteobacteria > Microbulbifer)
Projected from a reference pathway through KEGG orthologs, so not all of it need apply to this organism.
Only part of this genome's gene assignments is listed here.
Class: Metabolism > Metabolism of cofactors and vitamins

[Ubiquinone biosynthesis, prokaryotes, chorismate (+ polyprenyl-PP) => ubiquinol (module M00117, complete in this genome)]
1) Chorismate <=> 4-Hydroxybenzoate. 4-Hydroxybenzoate + Pyruvate <=> Chorismate (R01302, EC 4.1.3.40). Catalysed by chorismate lyase: Mag101_17420.
2) 4-Hydroxybenzoate + all-trans-Polyprenyl diphosphate => 4-Hydroxy-3-polyprenylbenzoate. all-trans-Polyprenyl diphosphate + 4-Hydroxybenzoate <=> 4-Hydroxy-3-polyprenylbenzoate + Diphosphate (R05000, EC 2.5.1.39). Catalysed by 4-hydroxybenzoate polyprenyltransferase: Mag101_17425.
3) 4-Hydroxy-3-polyprenylbenzoate => 2-Polyprenylphenol. 2-Polyprenylphenol + CO2 <=> 4-Hydroxy-3-polyprenylbenzoate (R04985, EC 4.1.1.98). Catalysed by 4-hydroxy-3-polyprenylbenzoate decarboxylase: Mag101_01185; flavin prenyltransferase: Mag101_13530.
4) 2-Polyprenylphenol => 2-Polyprenyl-6-hydroxyphenol. 2-Polyprenylphenol + NADPH + H+ + Oxygen <=> 2-Polyprenyl-6-hydroxyphenol + NADP+ + H2O (R08768, EC 1.14.13.240). Catalysed by 2-polyprenylphenol 6-hydroxylase: Mag101_02385.
5) 2-Polyprenyl-6-hydroxyphenol => 2-Polyprenyl-6-methoxyphenol. 2-Polyprenyl-6-hydroxyphenol + S-Adenosyl-L-methionine <=> 2-Polyprenyl-6-methoxyphenol + S-Adenosyl-L-homocysteine (R08769, EC 2.1.1.222). Catalysed by 2-polyprenyl-6-hydroxyphenyl methylase / 3-demethylubiquinone-9 3-methyltransferase: Mag101_10175.
6) 2-Polyprenyl-6-methoxyphenol => 2-Methoxy-6-all-trans-polyprenyl-1,4-benzoquinol. Reaction R12658.
7) 2-Methoxy-6-all-trans-polyprenyl-1,4-benzoquinol => 5-Methoxy-2-methyl-3-(all-trans-polyprenyl)benzene-1,4-diol. S-Adenosyl-L-methionine + 2-Methoxy-6-all-trans-polyprenyl-1,4-benzoquinol <=> S-Adenosyl-L-homocysteine + 5-Methoxy-2-methyl-3-(all-trans-polyprenyl)benzene-1,4-diol (R09737, EC 2.1.1.201). Catalysed by demethylmenaquinone methyltransferase / 2-methoxy-6-polyprenyl-1,4-benzoquinol methylase: Mag101_17000.
8) 5-Methoxy-2-methyl-3-(all-trans-polyprenyl)benzene-1,4-diol => 3-Demethylubiquinol. 5-Methoxy-2-methyl-3-(all-trans-polyprenyl)benzene-1,4-diol + Reduced acceptor + Oxygen <=> 3-Demethylubiquinol + Acceptor + H2O (R12067, EC 1.14.99.60). Catalysed by 3-demethoxyubiquinol 3-hydroxylase: Mag101_15830.
9) 3-Demethylubiquinol => Ubiquinol. S-Adenosyl-L-methionine + 3-Demethylubiquinol <=> S-Adenosyl-L-homocysteine + Ubiquinol (R12657, EC 2.1.1.64). Catalysed by 2-polyprenyl-6-hydroxyphenyl methylase / 3-demethylubiquinone-9 3-methyltransferase: Mag101_10175.

[Further reactions]
* 1,4-Dihydroxy-2-naphthoyl-CoA => 1,4-Dihydroxy-2-naphthoate. 1,4-Dihydroxy-2-naphthoyl-CoA + H2O <=> 1,4-Dihydroxy-2-naphthoate + CoA (R07262, EC 3.1.2.28). Catalysed by 1,4-dihydroxy-2-naphthoyl-CoA hydrolase: Mag101_15180.
* Demethylmenaquinol => Menaquinol. Demethylmenaquinol + S-Adenosyl-L-methionine <=> Menaquinol + S-Adenosyl-L-homocysteine (R09736, EC 2.1.1.163). Catalysed by demethylmenaquinone methyltransferase / 2-methoxy-6-polyprenyl-1,4-benzoquinol methylase: Mag101_17000.
* Phylloquinone => Phylloquinol. Phylloquinone + NADH + H+ <=> Phylloquinol + NAD+ (R03816, EC 1.6.5.2). Catalysed by NAD(P)H dehydrogenase (quinone): Mag101_11520.
* Links 2-Polyprenyl-3-methyl-6-methoxy-1,4-benzoquinone and 2-Polyprenyl-3-methyl-5-hydroxy-6-methoxy-1,4-benzoquinone. 2-Polyprenyl-3-methyl-6-methoxy-1,4-benzoquinone + Reduced acceptor + Oxygen <=> 2-Polyprenyl-3-methyl-5-hydroxy-6-methoxy-1,4-benzoquinone + Acceptor + H2O (R08775, EC 1.14.13.-). Catalysed by 3-demethoxyubiquinol 3-hydroxylase: Mag101_15830.
* Menaquinone => Menaquinol. Menaquinone + H+ + NADH <=> Menaquinol + NAD+ (R02964, EC 1.6.5.2). Catalysed by NAD(P)H dehydrogenase (quinone): Mag101_11520.
* 3-(4-Hydroxyphenyl)pyruvate => Homogentisate. 3-(4-Hydroxyphenyl)pyruvate + Oxygen <=> Homogentisate + CO2 (R02521, EC 1.13.11.27). Catalysed by 4-hydroxyphenylpyruvate dioxygenase: Mag101_00590.
* 4-Hydroxybenzoyl-CoA => 4-Hydroxybenzoate. 4-Hydroxybenzoyl-CoA + H2O <=> 4-Hydroxybenzoate + CoA (R01301, EC 3.1.2.23). Catalysed by 4-hydroxybenzoyl-CoA thioesterase: Mag101_13885.
* 2-Polyprenyl-6-methoxy-1,4-benzoquinone + S-Adenosyl-L-methionine <=> 2-Polyprenyl-3-methyl-6-methoxy-1,4-benzoquinone + S-Adenosyl-L-homocysteine (R08774). Catalysed by demethylmenaquinone methyltransferase / 2-methoxy-6-polyprenyl-1,4-benzoquinol methylase: Mag101_17000.

[Modules complete in this genome]
* Ubiquinone biosynthesis, prokaryotes, chorismate (+ polyprenyl-PP) => ubiquinol (M00117)
